Clusters of the STRING functional association network
Organism: Caenorhabditis elegans

Mixed, incl. BAR domain of APPL family, and Ras of Complex, Roc, domain of DAPkinase: ssr-2, C56E6.2, F11A5.4, src-2, T04C9.1
Exocyst, and Dilute domain: sec-15, sec-10, exoc-7, sec-6, hum-2, sec-3, rab-11.1, F54C9.11, rfip-1, sec-5, rab-11.2, exoc-8, sec-8
Exocyst: sec-15, sec-10, sec-6, sec-3, sec-5, sec-8
Mixed, incl. Dilute domain, and Rab-binding domain FIP-RBD: hum-2, rab-11.1, F54C9.11, rfip-1, rab-11.2
Mixed, incl. Postsynaptic endosome, and Insulin-responsive compartment: rsef-1, F41H10.4, K02E10.1, hid-1, Y71F9AR.2, Y71H2AM.12, ZK669.5
Early endosome, and HOPS complex: vps-33.1, vps-16, snx-1, vps-8, vps-45, C52B11.5, vps-33.2, rabn-5, rme-8, F22G12.4, ehbp-1, snx-27, rab-5, vps-41, sand-1, rme-6, ccz-1, vps-35, F59G1.8, vps-11, rab-21, vps-39, eea-1, vps-26, rab-10, rab-7, vps-18, snx-3, rme-1, Y39A1A.24, rabx-5, rabs-5, snx-6, spe-39, vps-29, tbc-2
HOPS complex, and Early endosome: vps-33.1, vps-16, vps-8, vps-45, C52B11.5, vps-33.2, rabn-5, F22G12.4, ehbp-1, rab-5, vps-41, sand-1, rme-6, ccz-1, vps-11, rab-21, vps-39, eea-1, rab-10, rab-7, vps-18, rme-1, Y39A1A.24, rabx-5, rabs-5, spe-39, tbc-2
HOPS complex, and Mon1-Ccz1 complex: vps-33.1, vps-16, vps-8, vps-41, sand-1, ccz-1, vps-11, vps-39, rab-7, vps-18
Sin3-type complex, and Histone deacetylase domain: hda-11, athp-1, sin-3, hda-6, hda-10
HOPS complex: vps-16, vps-8, vps-11, vps-39, vps-18
Mixed, incl. GTPase activating protein binding, and 1-phosphatidylinositol binding: C52B11.5, rabn-5, F22G12.4, ehbp-1, rab-5, rme-6, rab-21, eea-1, rab-10, rme-1, Y39A1A.24, rabx-5, tbc-2
Domain present in VPS9, and GTPase activating protein binding: rabn-5, rab-5, rme-6, eea-1, rabx-5, tbc-2
Retromer complex, and Vps5 C terminal like: snx-1, vps-35, vps-26, snx-3, snx-6, vps-29
Mixed, incl. Sec7 domain superfamily, and TBC/RABGAPs: rei-1, tbc-7, toe-2, F23H11.4, fip-4, tbc-13, rme-4, grp-1, bris-1, tbc-10, arf-6, cnt-2, rab-35, efa-6, arc-1
TBC/RABGAPs: tbc-7, tbc-13, rme-4, tbc-10, rab-35
Sec7 domain superfamily, and Positive regulation of phospholipid metabolic process: grp-1, bris-1, arf-6, efa-6, arc-1
COPI-mediated anterograde transport, and emp24/gp25L/p24 family/GOLD: arf-1.2, unc-44, cogc-2, C07A9.5, copd-1, gbf-1, cogc-5, C50C3.2, E03H4.8, F07F6.4, F11A10.6, golg-2, copb-2, cope-1, F47G9.1, unc-108, F57B10.5, copz-1, K02B12.7, cogc-6, K08E4.6, uso-1, spc-1, unc-70, M151.4, cogc-8, R12B2.2, sma-1, T08D2.1, T14G10.5, sel-9, copb-1, Y27F2A.6, Y41C4A.32, Y41D4A.5, Y42H9AR.1, rab-30, Y45G12C.1, Y51H7C.41, cogc-4, cogc-1, Y59C2A.2, Y60A3A.9, copa-1, cogc-3, Y73B6BL.36, ZK757.10
COPI-mediated anterograde transport, and emp24/gp25L/p24 family/GOLD: arf-1.2, cogc-2, copd-1, gbf-1, cogc-5, E03H4.8, F07F6.4, F11A10.6, golg-2, copb-2, cope-1, F47G9.1, unc-108, F57B10.5, copz-1, K02B12.7, cogc-6, K08E4.6, uso-1, M151.4, cogc-8, R12B2.2, T08D2.1, T14G10.5, sel-9, copb-1, Y27F2A.6, Y41C4A.32, Y42H9AR.1, rab-30, Y45G12C.1, Y51H7C.41, cogc-4, cogc-1, Y60A3A.9, copa-1, cogc-3, Y73B6BL.36, ZK757.10
intra-Golgi vesicle-mediated transport, and emp24/gp25L/p24 family/GOLD: arf-1.2, cogc-2, copd-1, gbf-1, cogc-5, E03H4.8, F07F6.4, F11A10.6, copb-2, cope-1, F47G9.1, F57B10.5, copz-1, K02B12.7, cogc-6, K08E4.6, cogc-8, T08D2.1, T14G10.5, sel-9, copb-1, Y41C4A.32, rab-30, Y51H7C.41, cogc-4, cogc-1, Y60A3A.9, copa-1, cogc-3, Y73B6BL.36, ZK757.10
COPI-coated vesicle, and emp24/gp25L/p24 family/GOLD: arf-1.2, copd-1, gbf-1, E03H4.8, F07F6.4, copb-2, cope-1, F47G9.1, F57B10.5, copz-1, K02B12.7, K08E4.6, T08D2.1, T14G10.5, sel-9, copb-1, Y41C4A.32, Y60A3A.9, copa-1, Y73B6BL.36
COPI vesicle coat, and ArfGAP domain superfamily: arf-1.2, copd-1, gbf-1, E03H4.8, F07F6.4, copb-2, cope-1, copz-1, K02B12.7, T14G10.5, copb-1, Y41C4A.32, copa-1
COPI vesicle coat: copd-1, copb-2, cope-1, copz-1, T14G10.5, copb-1
emp24/gp25L/p24 family/GOLD: F47G9.1, F57B10.5, K08E4.6, T08D2.1, sel-9, Y60A3A.9, Y73B6BL.36
Golgi transport complex: cogc-2, cogc-5, cogc-6, cogc-8, cogc-4, cogc-1, cogc-3
Golgi cis cisterna, and Protein of unknown function DUF1647: golg-2, uso-1, M151.4, Y27F2A.6, Y45G12C.1
Chromo/chromo shadow domain: F43G6.4, cec-6, cec-7, cec-8, cec-10
NCAM signaling for neurite out-growth: unc-44, C07A9.5, spc-1, unc-70, sma-1
COPII-mediated vesicle transport, and TRAPPIII protein complex: trpp-11, srp-2, C15H9.11, C28G1.2, C29E4.14, trpp-9, trpp-12, sft-4, C56C10.7, trpp-1, sec-24.1, F13B9.1, F15D3.4, trpp-4, trpp-8, F55A11.1, sec-12, ile-1, trpp-6, cpz-2, sec-31, T04F3.4, T10F2.5, sedl-1, zfp-3, sec-23, trpp-5, tfg-1, trpp-10, npp-20, sec-24.2, trpp-3, sar-1, ZK180.7, sec-16
TRAPP complex, and COPII-coated vesicle budding: trpp-11, srp-2, C15H9.11, C28G1.2, trpp-9, trpp-12, C56C10.7, trpp-1, sec-24.1, F13B9.1, F15D3.4, trpp-4, trpp-8, sec-12, trpp-6, sec-31, T10F2.5, sedl-1, zfp-3, sec-23, trpp-5, tfg-1, trpp-10, npp-20, sec-24.2, trpp-3, sar-1, ZK180.7, sec-16
COPII-coated vesicle budding, and Regulation of COPII vesicle coating: srp-2, C15H9.11, C28G1.2, sec-24.1, F13B9.1, F15D3.4, sec-12, sec-31, sec-23, tfg-1, npp-20, sec-24.2, sar-1, ZK180.7, sec-16
COPII-coated vesicle budding: sec-24.1, F13B9.1, sec-12, sec-31, sec-23, tfg-1, npp-20, sec-24.2, sar-1, sec-16
COPII vesicle coat: sec-31, sec-23, npp-20, sec-24.2, sec-16
TRAPP complex: trpp-11, trpp-9, trpp-12, C56C10.7, trpp-1, trpp-4, trpp-8, trpp-6, T10F2.5, sedl-1, trpp-5, trpp-10, trpp-3
TRAPP complex: trpp-1, trpp-4, trpp-8, trpp-6, T10F2.5, trpp-5, trpp-3
Cargo concentration in the ER, and Cathepsin Z: C29E4.14, sft-4, F55A11.1, ile-1, cpz-2, T04F3.4
Mixed, incl. Formation of Senescence-Associated Heterochromatin Foci (SAHF), and CAF-1 complex: xnp-1, asfl-1, tlk-1, C38D4.10, his-69, unc-85, F22B7.9, F56E10.1, hil-6, rba-1, hira-1, M01H9.3, chaf-1, his-74, W05F2.8, pqn-80, his-72, chaf-2
ESCRT complex, and BRO1 domain: B0507.2, C01A2.4, mvb-12, hgrs-1, tsg-101, vps-22, stam-1, vps-32.1, CD4.11, vps-37, vps-36, did-2, vps-60, K01A6.4, istr-1, alx-1, R12C12.5, T24B8.2, vps-24, vps-25, pqn-75, vps-4, vps-2, ego-2, vps-20, vps-28
ESCRT complex: C01A2.4, mvb-12, hgrs-1, tsg-101, vps-22, stam-1, vps-37, vps-36, did-2, vps-60, istr-1, R12C12.5, T24B8.2, vps-24, vps-25, vps-4, vps-2, vps-20, vps-28
Snf7: C01A2.4, did-2, vps-60, istr-1, R12C12.5, T24B8.2, vps-24, vps-4, vps-2, vps-20
Snf7: did-2, vps-60, vps-24, vps-2, vps-20
